Organism: Neotamlana sedimentorum. Proteins placed by automatic annotation (unreviewed entries).

Member: glucuronate isomerase (EC 5.3.1.12). Genes: uxaC (PW52_00155, A0A0D7WGN4)
  D-glucuronate = D-fructuronate [RHEA:13049]
  aldehydo-D-galacturonate = keto-D-tagaturonate [RHEA:27702]
Member: mannonate dehydratase (EC 4.2.1.8). Genes: uxuA (PW52_00150, A0A0D7WCS1)
  D-mannonate = 2-dehydro-3-deoxy-D-gluconate + H2O [RHEA:20097]

Pathway: pentose and glucuronate interconversion (carbohydrate metabolism) in Neotamlana sedimentorum.
